# Vesicle trafficking > post-Golgi trafficking > coat protein recruiting

Organism: Allium sativum
Source: MapMan bin assignment (PLAZA 5.0)

Vesicle trafficking > post-Golgi trafficking > coat protein recruiting > ARF-GTPase (8):
- Asa1G02856
- Asa2G03659
- Asa3G01096
- Asa6G00201
- Asa6G01962
- Asa7G06705
- Asa7G06706
- Asa8G03516

Vesicle trafficking > post-Golgi trafficking > coat protein recruiting > ARF-GTPase guanyl-nucleotide exchange (10):
Asa0G05419, Asa1G00835, Asa4G00662, Asa4G05125, Asa4G05184, Asa5G03061, Asa6G03144, Asa6G05477, Asa7G01802, Asa7G06302

Vesicle trafficking > post-Golgi trafficking > coat protein recruiting > ARF-GTPase activation (18):
Asa2G05044, Asa1G02779, Asa2G01446, Asa8G04771, Asa7G03807, Asa6G03761, Asa2G05706, Asa8G03342, Asa8G00445, Asa6G02802, Asa7G00832, Asa2G00964, Asa2G00838, Asa8G05479, Asa7G05652, Asa1G02827, Asa6G05650, Asa8G03509

Identifier: 22.3.2
Parent bin: Vesicle trafficking > post-Golgi trafficking
Child terms with annotated genes: Vesicle trafficking > post-Golgi trafficking > coat protein recruiting > ARF-GTPase (8); Vesicle trafficking > post-Golgi trafficking > coat protein recruiting > ARF-GTPase guanyl-nucleotide exchange (10); Vesicle trafficking > post-Golgi trafficking > coat protein recruiting > ARF-GTPase activation (18)
